EMBL GEMs Paenisporosarcina indica PN2: Purine and Pyrimidine Biosynthesis
Organism: Paenisporosarcina indica PN2
18 reactions and 19 genes.
The model file names no subsystems; reactions are grouped by the subsystem or pathway that their identifiers have in BiGG, VMH, KEGG or MetaCyc, so a group may be only a fragment of its pathway.

1. Aspartate carbamoyltransferase (ASPCT), EC 2.1.3.2
   L-Aspartate + Carbamoyl phosphate => N-Carbamoyl-L-aspartate + H+ + Phosphate  (cytosol)
   Genes: WP_075617493.1

2. Dihydroorotase (DHORTS), EC 3.5.2.3
   (S)-Dihydroorotate + H2O <=> N-Carbamoyl-L-aspartate + H+  (cytosol)
   Genes: WP_075617494.1

3. CTP synthase (glutamine) (CTPS2), EC 6.3.4.2
   ATP + L-Glutamine + H2O + UTP => ADP + CTP + L-Glutamate + 2 H+ + Phosphate  (cytosol)
   Genes: WP_075618388.1

4. Dihydoorotic acid dehydrogenase  irreversible (DHORDi), EC 1.3.99.11
   (S)-Dihydroorotate + O2 => Hydrogen peroxide + Orotate  (cytosol)
   Genes: WP_075617497.1 and WP_075617498.1

5. Orotate phosphoribosyltransferase (ORPT), EC 2.4.2.10
   Orotidine 5'-phosphate + Diphosphate <=> Orotate + 5-Phospho-alpha-D-ribose 1-diphosphate  (cytosol)
   Genes: WP_075617500.1

6. Glutamine phosphoribosyldiphosphate amidotransferase (GLUPRT), EC 2.4.2.14
   L-Glutamine + H2O + 5-Phospho-alpha-D-ribose 1-diphosphate => L-Glutamate + Diphosphate + 5-Phospho-beta-D-ribosylamine  (cytosol)
   Genes: WP_075619213.1

7. Phosphoribosylglycinamide synthase (PRAGSr), EC 6.3.4.13
   ATP + Glycine + 5-Phospho-beta-D-ribosylamine <=> ADP + N1-(5-Phospho-D-ribosyl)glycinamide + H+ + Phosphate  (cytosol)
   Genes: WP_075619210.1

8. Phosphoribosylglycinamide formyltransferase (GARFT), EC 2.1.2.2
   10-Formyltetrahydrofolate + N1-(5-Phospho-D-ribosyl)glycinamide <=> N2-Formyl-N1-(5-phospho-D-ribosyl)glycinamide + H+ + 5,6,7,8-Tetrahydrofolate  (cytosol)
   Genes: WP_084544107.1

9. Phosphoribosylaminoimidazolecarboxamide formyltransferase (AICART), EC 2.1.2.3
   10-Formyltetrahydrofolate + 5-Amino-1-(5-Phospho-D-ribosyl)imidazole-4-carboxamide <=> 5-Formamido-1-(5-phospho-D-ribosyl)imidazole-4-carboxamide + 5,6,7,8-Tetrahydrofolate  (cytosol)
   Genes: WP_075619211.1

10. Orotidine-5'-phosphate decarboxylase (OMPDC), EC 4.1.1.23
   H+ + Orotidine 5'-phosphate => CO2 + UMP  (cytosol)
   Genes: WP_075617499.1

11. Phosphoribosylaminoimidazolesuccinocarboxamide synthase (PRASCSi), EC 6.3.2.6
   5-amino-1-(5-phospho-D-ribosyl)imidazole-4-carboxylate + L-Aspartate + ATP => (S)-2-[5-Amino-1-(5-phospho-D-ribosyl)imidazole-4-carboxamido]succinate + ADP + H+ + Phosphate  (cytosol)
   Genes: WP_075619217.1

12. Adenylosuccinate lyase (ADSL2r), EC 4.3.2.2
   (S)-2-[5-Amino-1-(5-phospho-D-ribosyl)imidazole-4-carboxamido]succinate <=> 5-Amino-1-(5-Phospho-D-ribosyl)imidazole-4-carboxamide + Fumarate  (cytosol)
   Genes: WP_075619218.1

13. Adenylsuccinate lyase (ADSL1r), EC 4.3.2.2
   N6-(1,2-Dicarboxyethyl)-AMP <=> AMP + Fumarate  (cytosol)
   Genes: WP_075619218.1

14. Adenylosuccinate synthase (ADSS), EC 6.3.4.4
   L-Aspartate + GTP + IMP => N6-(1,2-Dicarboxyethyl)-AMP + GDP + 2 H+ + Phosphate  (cytosol)
   Genes: WP_075619687.1

15. Guanylate kinase  GMPdATP (GK2), EC 2.7.4.8
   DATP + GMP <=> DADP + GDP  (cytosol)
   Genes: WP_075617505.1

16. GMP reductase (GMPR), EC 1.7.1.7
   GMP + 2 H+ + NADPH => IMP + NADP+ + Ammonium  (cytosol)
   Genes: WP_075618814.1

17. IMP dehydrogenase (IMPD), EC 1.1.1.205
   H2O + IMP + NAD+ => H+ + NADH + Xanthosine 5'-phosphate  (cytosol)
   Genes: WP_075619269.1 or WP_075620491.1

18. GMP synthase (GMPS2), EC 6.3.5.2
   ATP + L-Glutamine + H2O + Xanthosine 5'-phosphate => AMP + L-Glutamate + GMP + 2 H+ + Diphosphate  (cytosol)
   Genes: WP_075620448.1